AGORA2 Enterococcus faecalis ERR1204022: Arginine and proline metabolism
Organism: Enterococcus faecalis ERR1204022
14 reactions and 19 genes.

- 5-Deoxyadenosine + H2O -> 5-deoxyribose + Adenine in the cytosol. 5-deoxyadenosine nuclosidase, no gene assigned.
- S-Adenosyl-L-methionine + H+ -> S-Adenosylmethioninamine + CO2 in the cytosol. Adenosylmethionine Decarboxylase (EC 4.1.1.50), no gene assigned.
- agmatinium(2+) + H2O -> N-Carbamoylputrescine + Ammonium in the cytosol. Agmantine deiminase (EC 3.5.3.12), encoded by ERR1204022.contigs.RAST.CDS.1196.
- L-arginine + H2O -> L-citrulline + Ammonium in the cytosol. Arginine deiminase (EC 3.5.3.6), encoded by ERR1204022.contigs.RAST.CDS.711.
- ATP + CO2 + Ammonium <-> ADP + Carbamoyl phosphate + 2 H+ in the cytosol. Carbamate kinase (EC 2.7.2.2), encoded by ERR1204022.contigs.RAST.CDS.713 or ERR1204022.contigs.RAST.CDS.1195 or ERR1204022.contigs.RAST.CDS.2357 or ERR1204022.contigs.RAST.CDS.595.
- 2-Oxoglutarate + erythro-4-hydroxy-L-glutamate(1-) -> 4-hydroxy-2-oxoglutarate(2-) + L-glutamate in the cytosol. L-Erythro-4-Hydroxyglutamate:2-Oxoglutarate Aminotransferase (EC 2.6.1.1), encoded by ERR1204022.contigs.RAST.CDS.722 or ERR1204022.contigs.RAST.CDS.2508 or ERR1204022.contigs.RAST.CDS.1693.
- 4-hydroxy-2-oxoglutarate(2-) <-> glyoxylate + Pyruvate in the cytosol. 2-dehydro-3-deoxy-phosphogluconate aldolase (EC 4.1.2.14), encoded by (ERR1204022.contigs.RAST.CDS.199 or ERR1204022.contigs.RAST.CDS.631 or ERR1204022.contigs.RAST.CDS.847) and (ERR1204022.contigs.RAST.CDS.847 or ERR1204022.contigs.RAST.CDS.631 or ERR1204022.contigs.RAST.CDS.199).
- ATP + L-glutamate -> ADP + L-Glutamate 5-phosphate in the cytosol. glutamate 5-kinase (EC 2.7.2.11), encoded by ERR1204022.contigs.RAST.CDS.328.
- L-Glutamate 5-phosphate + H+ + NADPH <-> L-Glutamate 5-semialdehyde + NADP+ + phosphate in the cytosol. Glutamate-5-semialdehyde dehydrogenase, reversible (EC 1.2.1.41), encoded by ERR1204022.contigs.RAST.CDS.327.
- 5-Methylthioadenosine + H2O -> 5-Methylthio-D-ribose + Adenine in the cytosol. methylthioadenosine nucleosidase (EC 3.2.2.16), encoded by ERR1204022.contigs.RAST.CDS.2190 and ERR1204022.contigs.RAST.CDS.2190.
- Ornithine -> Ammonium + L-proline in the cytosol. ornithine cyclodeaminase (EC 4.3.1.12), encoded by ERR1204022.contigs.RAST.CDS.1314 or ERR1204022.contigs.RAST.CDS.723.
- NADP+ + L-proline <-> 1-Pyrroline-5-carboxylate + 2 H+ + NADPH in the cytosol. L-ProlineNADP+ 5-oxidoreductase (EC 1.5.1.2), encoded by ERR1204022.contigs.RAST.CDS.1608 or ERR1204022.contigs.RAST.CDS.2458.
- NAD+ + L-proline -> 1-Pyrroline-5-carboxylate + 2 H+ + NADH in the cytosol. L-ProlineNAD+ 5-Oxidoreductase (EC 1.5.1.2, 1.5.99.8), encoded by ERR1204022.contigs.RAST.CDS.2458 or ERR1204022.contigs.RAST.CDS.1608.
- 2-Oxoglutarate + Ornithine -> L-Glutamate 5-semialdehyde + L-glutamate in the cytosol. ornithine transaminase (EC 2.6.1.13), no gene assigned.

Genes: ERR1204022.contigs.RAST.CDS.1196, ERR1204022.contigs.RAST.CDS.711, ERR1204022.contigs.RAST.CDS.713, ERR1204022.contigs.RAST.CDS.1195, ERR1204022.contigs.RAST.CDS.2357, ERR1204022.contigs.RAST.CDS.595, ERR1204022.contigs.RAST.CDS.199, ERR1204022.contigs.RAST.CDS.631, ERR1204022.contigs.RAST.CDS.847, ERR1204022.contigs.RAST.CDS.722, ERR1204022.contigs.RAST.CDS.2508, ERR1204022.contigs.RAST.CDS.1693, ERR1204022.contigs.RAST.CDS.327, ERR1204022.contigs.RAST.CDS.328, ERR1204022.contigs.RAST.CDS.2190, ERR1204022.contigs.RAST.CDS.1314, ERR1204022.contigs.RAST.CDS.723, ERR1204022.contigs.RAST.CDS.1608, ERR1204022.contigs.RAST.CDS.2458